Organism: Bifidobacterium pullorum subsp. gallinarum. Proteins placed by automatic annotation (unreviewed entries).

Sub-pathway: AMP from ADP
Step 1 of 1: adenylate kinase (EC 2.7.4.3). Genes: adk (BIGA_0960, A0A087ANM1)
  AMP + ATP = 2 ADP [RHEA:12973]

Sub-pathway: AMP from adenine
Step 1 of 1: adenine phosphoribosyltransferase (EC 2.4.2.7). Genes: apt (BIGA_0151, A0A087AS80)
  AMP + diphosphate = 5-phospho-alpha-D-ribose 1-diphosphate + adenine [RHEA:16609]

Pathway: AMP biosynthesis via salvage pathway (purine metabolism) in Bifidobacterium pullorum subsp. gallinarum.
